Pseudomonas chlororaphis (jmcamza/biotech-strains-gems): Carbohydrates and related molecules
Organism: Pseudomonas chlororaphis
8 reactions and 4 genes.
The model file names no subsystems; reactions are grouped by the subsystem or pathway that their identifiers have in BiGG, VMH, KEGG or MetaCyc, so a group may be only a fragment of its pathway.

1. Aldehyde dehydrogenase  propanal  NAD (ALDD3)
   H2O + Nicotinamide adenine dinucleotide + Propanal → 2 H+ + Nicotinamide adenine dinucleotide - reduced + Propionate (n-C3:0)  (cytosol)
   Genes: WP_038631880.1

2. Aldehyde dehydrogenase  aminoacetaldehyde  NAD (ALDD31_1)
   H2O + Nicotinamide adenine dinucleotide + Aminoacetaldehyde → Glycine + H+ + Nicotinamide adenine dinucleotide - reduced  (cytosol)
   Genes: WP_038631880.1

3. Aldehyde dehydrogenase  hexanal  NAD (ALDD6), EC 1.2.1.3, 1.2.1.36, 1.2.1.48
   H2O + Nicotinamide adenine dinucleotide + Hexanal → 2 H+ + Hexanoate (n-C6:0) + Nicotinamide adenine dinucleotide - reduced  (cytosol)
   Genes: WP_038631880.1

4. FORAMD, EC 3.5.1.49
   H2O + Formamide → Formate + Ammonium  (cytosol)
   Genes: WP_038633863.1

5. Galactarate dehydratase (GALCTD_1), EC 4.2.1.42
   D Galactarate → H2O + 5 Dehydro 4 deoxy D glucarate  (cytosol)
   Genes: WP_038630606.1

6. 5 dehydro 4 deoxyglucarate aldolase (GLCRAL_1), EC 4.1.2.20
   5 Dehydro 4 deoxy D glucarate → Pyruvate + 2 Hydroxy 3 oxopropanoate  (cytosol)

7. 2 hydroxy 3 oxopropionate reductase  NAD (HOXPRx), EC 1.1.1, 1.1.1.60
   (R)-Glycerate + Nicotinamide adenine dinucleotide ⇌ H+ + Nicotinamide adenine dinucleotide - reduced + 2 Hydroxy 3 oxopropanoate  (cytosol)

8. Glucarate dehydratase (GLCRD_1), EC 4.2.1.40
   D-Glucarate → H2O + 5 Dehydro 4 deoxy D glucarate  (cytosol)
   Genes: WP_038633723.1

Genes: WP_038631880.1, WP_038633863.1, WP_038630606.1, WP_038633723.1